Solute transport > carrier-mediated transport > DMT superfamily
Actinidia chinensis, MapMan bin assignment (PLAZA 5.0)

Identifier: 24.2.1
Parent bin: Solute transport > carrier-mediated transport
Child terms with annotated genes: Solute transport > carrier-mediated transport > DMT superfamily > NST-TPT group (57); Solute transport > carrier-mediated transport > DMT superfamily > nucleobase cation transporter (UPS) (2); Solute transport > carrier-mediated transport > DMT superfamily > glutathione transporter (CLT) (5); Solute transport > carrier-mediated transport > DMT superfamily > solute transporter (NIPA) (10); Solute transport > carrier-mediated transport > DMT superfamily > solute transporter (UmamiT) (54); Solute transport > carrier-mediated transport > DMT superfamily > organic cation transporter (PUP) (11); Solute transport > carrier-mediated transport > DMT superfamily > solute transporter (TPPT) (12)

Solute transport > carrier-mediated transport > DMT superfamily > NST-TPT group (57):
- Actinidia02616
- Actinidia03777
- Actinidia06398
- Actinidia06598
- Actinidia06620
- Actinidia07144
- Actinidia07603
- Actinidia08219
- Actinidia09388
- Actinidia09709
- Actinidia09919
- Actinidia10106
- Actinidia11309
- Actinidia11619
- Actinidia11844
- Actinidia13791
- Actinidia13911
- Actinidia14602
- Actinidia17670
- Actinidia17978
- Actinidia17990
- Actinidia18504
- Actinidia18835
- Actinidia19859
- Actinidia19915
- Actinidia20075
- Actinidia20200
- Actinidia20313
- Actinidia20579
- Actinidia21595
- Actinidia21960
- Actinidia22269
- Actinidia23171
- Actinidia24109
- Actinidia25151
- Actinidia26115
- Actinidia26142
- Actinidia26417
- Actinidia27149
- Actinidia28231
- Actinidia28427
- Actinidia28865
- Actinidia29548
- Actinidia29668
- Actinidia30706
- Actinidia31460
- Actinidia31777
- Actinidia31941
- Actinidia33448
- Actinidia33854
- Actinidia34491
- Actinidia35182
- Actinidia35757
- Actinidia35960
- Actinidia37899
- Actinidia38129
- Actinidia39858

Solute transport > carrier-mediated transport > DMT superfamily > nucleobase cation transporter (UPS) (2):
- Actinidia27477
- Actinidia28647

Solute transport > carrier-mediated transport > DMT superfamily > glutathione transporter (CLT) (5):
Actinidia11657, Actinidia19249, Actinidia10271, Actinidia33567, Actinidia14241

Solute transport > carrier-mediated transport > DMT superfamily > solute transporter (NIPA) (10):
- Actinidia00186
- Actinidia30326
- Actinidia28429
- Actinidia20488
- Actinidia19542
- Actinidia24674
- Actinidia26162
- Actinidia33175
- Actinidia06468
- Actinidia02580

Solute transport > carrier-mediated transport > DMT superfamily > solute transporter (UmamiT) (54):
- Actinidia03486
- Actinidia34281
- Actinidia11243
- Actinidia17697
- Actinidia33404
- Actinidia22503
- Actinidia12236
- Actinidia29802
- Actinidia10647
- Actinidia17124
- Actinidia07966
- Actinidia15024
- Actinidia17795
- Actinidia08010
- Actinidia38197
- Actinidia03485
- Actinidia00230
- Actinidia15023
- Actinidia28142
- Actinidia30983
- Actinidia40063
- Actinidia01256
- Actinidia37986
- Actinidia15377
- Actinidia38957
- Actinidia33030
- Actinidia29459
- Actinidia19761
- Actinidia36070
- Actinidia20951
- Actinidia29528
- Actinidia32997
- Actinidia33968
- Actinidia22235
- Actinidia29460
- Actinidia36071
- Actinidia02629
- Actinidia17792
- Actinidia30189
- Actinidia17794
- Actinidia33052
- Actinidia13860
- Actinidia17793
- Actinidia37988
- Actinidia04977
- Actinidia01669
- Actinidia33967
- Actinidia27468
- Actinidia37987
- Actinidia05753
- Actinidia06036
- Actinidia06211
- Actinidia28141
- Actinidia32786

Solute transport > carrier-mediated transport > DMT superfamily > organic cation transporter (PUP) (11):
Actinidia19502, Actinidia10355, Actinidia07675, Actinidia04297, Actinidia25938, Actinidia19505, Actinidia29602, Actinidia30955, Actinidia38325, Actinidia33116, Actinidia10356

Solute transport > carrier-mediated transport > DMT superfamily > solute transporter (TPPT) (12):
Actinidia22329, Actinidia38715, Actinidia26366, Actinidia22283, Actinidia35900, Actinidia14093, Actinidia30081, Actinidia14592, Actinidia01348, Actinidia09484, Actinidia23725, Actinidia10532
